One subsystem of AGORA2 Granulicatella adiacens ATCC 49175, a genome-scale metabolic model of Granulicatella adiacens ATCC 49175, version 2.01: 15 reactions and 17 genes.
Reactions are grouped by the subsystem they have in other AGORA2 strains.

- 2-Dehydro-3-deoxy-D-gluconate 6-phosphate ⇌ Glyceraldehyde 3-phosphate + Pyruvate in the cytoplasm. 2-dehydro-3-deoxy-D-gluconate-6-phosphate (EC 4.1.2.14), encoded by 638301.3.125_1.peg or 638301.3.134_1.peg. MetaNetX MNXR55318.
- 2-deoxy-D-ribose 5-phosphate(2-) ⇌ Acetaldehyde + Glyceraldehyde 3-phosphate in the cytoplasm. 2-Deoxy-D-ribose-5-phosphate acetaldehyde-lyase (EC 4.1.2.4), encoded by g.2710.peg.1569. MetaNetX MNXR50871.
- alpha-D-Ribose 5-phosphate + D-xylulose 5-phosphate(2-) ⇌ Glyceraldehyde 3-phosphate + Sedoheptulose 7-phosphate in the cytoplasm. Transketolase (EC 2.2.1.1), encoded by 638301.3.1578_43.peg or 638301.3.1579_44.peg or 638301.3.388_42.peg. MetaNetX MNXR104868.
- D-Erythrose 4-phosphate + D-xylulose 5-phosphate(2-) ⇌ D-Fructose 6-phosphate + Glyceraldehyde 3-phosphate in the cytoplasm. Transketolase (EC 2.2.1.1), encoded by 638301.3.1578_43.peg or 638301.3.1579_44.peg or 638301.3.388_42.peg. KEGG R01830; MetaNetX MNXR104869.
- ATP + Sedoheptulose 7-phosphate → ADP + H+ + Sedoheptulose 1,7-bisphosphate in the cytoplasm. ATPSedoheptulose 7-phosphate 1-phosphotransferase (EC 2.7.1.11), encoded by g.2710.peg.822. MetaNetX MNXR4174.
- Sedoheptulose 1,7-bisphosphate ⇌ Dihydroxyacetone phosphate + D-Erythrose 4-phosphate in the cytoplasm. Sedoheptulose 1,7-bisphosphate D-glyceraldehyde-3-phosphate-lyase (EC 4.1.2.13), encoded by g.2710.peg.34 or g.2710.peg.483. MetaNetX MNXR2186.
- D-Glucose 6-phosphate + NADP+ → 6-phospho-D-glucono-1,5-lactone + H+ + NADPH in the cytoplasm. glucose 6-phosphate dehydrogenase, encoded by 638301.3.peg.1111.
- 6-phospho-D-glucono-1,5-lactone + H2O → 6-Phospho-D-gluconate + H+ in the cytoplasm. 6-Phosphogluconolactonase (EC 3.1.1.31), encoded by 638301.3.4_32.peg. Rhea 12559; KEGG R02035; MetaNetX MNXR102539.
- 6-Phospho-D-gluconate + NADP+ → CO2 + NADPH + D-ribulose 5-phosphate(2-) in the cytoplasm. Phosphogluconate Dehydrogenase (EC 1.1.1.351, 1.1.1.44), encoded by 638301.3.1117_18.peg. Rhea 10119; KEGG R01528; MetaNetX MNXR100389.
- D-ribulose 5-phosphate(2-) ⇌ D-xylulose 5-phosphate(2-) in the cytoplasm. Ribulose 5-Phosphate 3-Epimerase (EC 5.1.3.1), encoded by g.2710.peg.5. KEGG R01529; MetaNetX MNXR104083.
- phosphate + D-xylulose 5-phosphate(2-) → Acetyl phosphate + Glyceraldehyde 3-phosphate + H2O in the cytoplasm. D-Xylulose 5-phosphate D-glyceraldehyde-3-phosphate-lyase (EC 4.1.2.22), encoded by g.2710.peg.1158. MetaNetX MNXR79509.
- alpha-D-Ribose 1-phosphate ⇌ alpha-D-Ribose 5-phosphate in the cytoplasm. Phosphopentomutase (EC 5.4.2.-, 5.4.2.2, 5.4.2.7), encoded by g.2710.peg.212. MetaNetX MNXR103115.
- ATP + alpha-D-Ribose 5-phosphate ⇌ AMP + H+ + 5-Phospho-alpha-D-ribose 1-diphosphate in the cytoplasm. Phosphoribosylpyrophosphate Synthetase (EC 2.7.6.1), encoded by g.2710.peg.562. MetaNetX MNXR103215.
- NAD+ + xylitol ⇌ H+ + NADH + D-xylulose in the cytoplasm. Xylitol Dehydrogenase (D-Xyulose-Forming) (EC 1.1.1.9), encoded by g.2710.peg.367. MetaNetX MNXR84426.
- 2-Deoxy-D-ribose 1-phosphate ⇌ 2-deoxy-D-ribose 5-phosphate(2-) in the cytoplasm. 2-Deoxy-D-Ribose 1-Phosphate 1, 5-Phosphomutase Ec:5.4.2.7, encoded by g.2710.peg.212. MetaNetX MNXR4396.

Genes: g.2710.peg.1569, 638301.3.125_1.peg, 638301.3.134_1.peg, g.2710.peg.34, g.2710.peg.483, 638301.3.peg.1111, 638301.3.1117_18.peg, g.2710.peg.822, 638301.3.4_32.peg, g.2710.peg.212, g.2710.peg.562, g.2710.peg.5, 638301.3.1578_43.peg, 638301.3.1579_44.peg, 638301.3.388_42.peg, g.2710.peg.1158, g.2710.peg.367

Subsystem: Pentose phosphate pathway